# Carbohydrate metabolism > mannose metabolism > phosphosugar phosphatase

Organism: Beta vulgaris subsp. vulgaris
Source: MapMan bin assignment (MapMan store resource 534)

Genes assigned to this bin (1):
- bv5_126610_czwi

Identifier: 3.6.4
Parent bin: Carbohydrate metabolism > mannose metabolism
